Araha.5127s0001 targets
Arabidopsis halleri, PlantRegMap

Method: promoter scan with the factor's binding motif, no further support

Genes with the motif in their promoter (75):
Araha.5777s0009 Araha.4229s0004 Araha.5259s0009 Araha.9776s0005 Araha.3093s0021 Araha.0111s0005 Araha.12397s0009 Araha.21478s0006 Araha.11756s0401 Araha.0602s0031 Araha.1645s0001 Araha.0783s0013 Araha.0098s0005 Araha.40272s0001 Araha.0098s0004 Araha.1155s0002 Araha.20463s0001 Araha.24043s0001 Araha.30503s0001 Araha.8466s0003 Araha.6196s0009 Araha.15726s0002 Araha.27797s0006 Araha.1261s0008 Araha.8755s0006
Araha.3134s0004 Araha.1806s0005 Araha.27014s0010 Araha.6923s0002 Araha.1486s0004 Araha.12619s0011 Araha.0118s0001 Araha.9776s0004 Araha.8919s0005 Araha.6308s0001 Araha.0746s0003 Araha.9031s0001 Araha.3364s0002 Araha.3642s0004 Araha.0253s0005 Araha.63942s0001 Araha.6635s0001 Araha.9103s0001 Araha.2991s0009 Araha.17055s0001 Araha.1474s0011 Araha.33887s0001 Araha.14378s0001 Araha.5644s0010 Araha.5159s0002
Araha.16488s0004 Araha.12544s0002 Araha.17825s0003 Araha.21478s0008 Araha.1089s0001 Araha.2112s0004 Araha.2490s0003 Araha.23752s0003 Araha.64085s0001 Araha.1835s0008 Araha.13692s0022 Araha.10949s0001 Araha.17825s0004 Araha.6929s0003 Araha.4543s0001 Araha.37687s0003 Araha.14227s0009 Araha.21478s0007 Araha.65986s0001 Araha.20049s0002 Araha.18960s0001 Araha.9743s0002 Araha.2103s0003 Araha.1782s0002 Araha.2912s0006
